Valine, leucine and isoleucine degradation in Labrenzia alba CECT 7551
Subsystem of EMBL GEMs Labrenzia alba CECT 7551, a genome-scale metabolic model of Labrenzia alba CECT 7551. It holds 7 reactions and 7 genes.
The model file names no subsystems; reactions are grouped by the subsystem or pathway that their identifiers have in BiGG, VMH, KEGG or MetaCyc, so a group may be only a fragment of its pathway.

- H2O + 2-Methylprop-2-enoyl-CoA -> (S)-3-Hydroxyisobutyryl-CoA in the cytosol. 3-hydroxyacyl-CoA dehydratase (3-hydroxyisobutyryl-CoA) (mitochondria) (EC 4.2.1.17), no gene assigned.
- H2O + Trans-2-Methylbut-2-enoyl-CoA <-> (S)-3-Hydroxy-2-methylbutyryl-CoA in the cytosol. 2 Methylprop 2 enoyl CoA  2 Methylbut 2 enoyl CoA (EC 4.2.1.17), encoded by WP_055674350.1 or WP_055678984.1.
- Nicotinamide adenine dinucleotide + (S)-3-Hydroxy-2-methylbutyryl-CoA <-> H+ + Nicotinamide adenine dinucleotide - reduced + 2-Methyl-3-acetoacetyl-CoA in the cytosol. 3 hydroxyacyl CoA dehydrogenase  2 Methylacetoacetyl CoA (EC 1.1.1.35), no gene assigned.
- Coenzyme A + 2-Methyl-3-acetoacetyl-CoA -> Acetyl-CoA + Propanoyl-CoA in the cytosol. 2-Methylacetyl-CoA thiolase (EC 2.3.1.9), encoded by WP_055677824.1.
- 4-Methyl-2-oxopentanoate + Coenzyme A + Nicotinamide adenine dinucleotide -> CO2 + Nicotinamide adenine dinucleotide - reduced + Isovaleryl-CoA in the cytosol. 2-oxoisovalerate dehydrogenase (acylating; 4-methyl-2-oxopentaoate) (EC 1.2.1.25), encoded by WP_055677638.1 and WP_055677639.1 and WP_055677640.1 and WP_055677641.1.
- 3-Methyl-2-oxobutanoate + Coenzyme A + Nicotinamide adenine dinucleotide -> CO2 + Nicotinamide adenine dinucleotide - reduced + Isobutyryl-CoA in the cytosol. 2-oxoisovalerate dehydrogenase (acylating; 3-methyl-2-oxobutanoate) (EC 1.2.1.25), encoded by WP_055677638.1 and WP_055677639.1 and WP_055677640.1 and WP_055677641.1.
- (S)-3-Methyl-2-oxopentanoate + Coenzyme A + Nicotinamide adenine dinucleotide -> CO2 + Nicotinamide adenine dinucleotide - reduced + 2-Methylbutanoyl-CoA in the cytosol. 2-oxoisovalerate dehydrogenase (acylating; 3-methyl-2-oxopentanoate) (EC 1.2.1.25), encoded by WP_055677638.1 and WP_055677639.1 and WP_055677640.1 and WP_055677641.1.